Organism: Herbaspirillum seropedicae SmR1. Proteins placed by automatic annotation (unreviewed entries).

Sub-pathway: sn-glycerol 3-phosphate from glycerol
Step 1 of 1: glycerol kinase (EC 2.7.1.30). Genes: glpK (Hsero_0973, D8J0T5)
  glycerol + ATP = sn-glycerol 3-phosphate + ADP + H(+) [RHEA:21644]

Pathway: glycerol degradation via glycerol kinase pathway (polyol metabolism) in Herbaspirillum seropedicae SmR1.
